Organism: Acidithiobacillus ferrooxidans ATCC 23270. Proteins placed by automatic annotation (unreviewed entries).

Sub-pathway: 7,8-diaminononanoate from 8-amino-7-oxononanoate (SAM route)
Step 1 of 1: adenosylmethionine--8-amino-7-oxononanoate transaminase (EC 2.6.1.62). Genes: bioA (AFE_1924, B7JC21)
  (8S)-8-amino-7-oxononanoate + S-adenosyl-L-methionine = S-adenosyl-4-methylsulfanyl-2-oxobutanoate + (7R,8S)-7,8-diammoniononanoate [RHEA:16861]

Sub-pathway: biotin from 7,8-diaminononanoate
Step 1 of 2: dethiobiotin synthase (EC 6.3.3.3). Genes: bioD-2 (AFE_0246, B7J3Z0), bioD-1 (AFE_1675, B7JB14)
  (7R,8S)-7,8-diammoniononanoate + CO2 + ATP = (4R,5S)-dethiobiotin + ADP + phosphate + 3 H(+) [RHEA:15805]

Not placed at a step:
Member: malonyl-[acyl-carrier protein] O-methyltransferase (EC 2.1.1.197). Genes: bioC (AFE_0245, B7J3Y9)
  malonyl-[ACP] + S-adenosyl-L-methionine = malonyl-[ACP] methyl ester + S-adenosyl-L-homocysteine [RHEA:17105]

Pathway: biotin biosynthesis (cofactor biosynthesis) in Acidithiobacillus ferrooxidans ATCC 23270.
